Organism: Oryza sativa ssp. indica
Source: MapMan bin assignment (PLAZA 5.0)

Genes assigned to this bin (2):
- OsR498G0101603500.01
- OsR498G0815303600.01

MapMan bin: Protein translocation > nucleus > nucleocytoplasmic transport > nuclear pore complex (NPC) > outer ring > scaffold nucleoporin (RAE1)
Identifier: 23.5.1.1.1.9
Parent bin: Protein translocation > nucleus > nucleocytoplasmic transport > nuclear pore complex (NPC) > outer ring
